A KEGG organism pathway
Organism: Galeopterus variegatus (Sunda flying lemur) (Eukaryotes > Animals > Mammals > Dermoptera)
Genes are placed on KEGG's reference pathway by orthology. The organism may not use every step.

[Interactions and regulation (reference wiring, genes placed by orthology)]
  CASP3 activates XKR8 group (XKR8, XKR6, XKR7, 103609412 [XKR9], 103601715 [XKR4_6_7]).
  CASP3 inhibits ATP8A1 group (ATP8A1, ATP11B, ATP11C, 103589795 [DRS2]).
  XKR8 group binds BSG.
  XKR8 group changes state to Phosphatidylserine.
  Phosphatidylserine binds MFGE8, GAS6, PROS1, ADGRB1, TIMD4/HAVCR1/HAVCR2, AGER/103583660 [AGER] and STAB1/STAB2.
  MFGE8 binds ITGAV/103606818 [ITGAV].
  ITGAV/103606818 [ITGAV] binds ITGB3/ITGB5.
  ITGB3/ITGB5 binds PTK2.
  GAS6 binds MERTK, AXL and TYRO3.
  MERTK indirectly activates MAPK1/MAPK3.
  MAPK1/MAPK3 indirectly induces expression of PTGS2 and ATP2A3/ATP2A2/ATP2A1.
  PTGS2 indirectly activates Prostaglandin E2.
  Prostaglandin E2 activates PTGER2/PTGER4.
  PTGER2/PTGER4 indirectly activates CREB1.
  CREB1 induces expression of 103599185 [TGFB1]/103599191 [TGFB1].
  ATP2A3/ATP2A2/ATP2A1 indirectly inhibits CAMK2D group (CAMK2D, CAMK2A, CAMK2B, CAMK2G).
  CAMK2D group phosphorylates MAPK12 group (MAPK12, MAPK11, MAPK13, MAPK14).
  MAPK12 group phosphorylates MAPKAPK2.
  MAPKAPK2 changes state to ALOX5 (phosphorylation).
  PROS1 binds MERTK and TYRO3.
  TIMD4/HAVCR1/HAVCR2 activates RAC1.
  RAC1 activates ABCA1.
  AGER/103583660 [AGER] binds RAC1.
  STAB1/STAB2 binds GULP1.
  GULP1 activates RAC1.
  ATP8A1 group binds CDC50B/CDC50A/103588628 [TMEM30].
  ATP8A1 group changes state to Phosphatidylserine.
  ATP binds P2RY2/P2RY6/P2RY12.
  UTP binds P2RY2/P2RY6/P2RY12.
  Sphingosine 1-phosphate binds S1PR1.
  S1PR1 activates NFATC2 group (NFATC2, NFATC1, NFATC3, NFATC4).
  NFATC2 group induces expression of HIF1A/ARNT.
  HIF1A/ARNT induces expression of EPO.
  EPO binds EPOR.
  EPOR activates JAK2.
  JAK2 phosphorylates MAPK1/MAPK3.
  CX3CL1 binds CX3CR1.
  CX3CR1 indirectly induces expression of MERTK.
  THBS1 binds CD36.
  CD36 indirectly activates MAP2K1/MAP2K2.
  MAP2K1/MAP2K2 phosphorylates MAPK1/MAPK3.
  ANO6 group (ANO6, ANO4, ANO5, ANO7, ANO9, 103601656 [ANO3]) changes state to Phosphatidylserine.
  CALR/103596637 [CALR] binds LRP1 and C1QA/C1QB/C1QC.
  C1QA/C1QB/C1QC binds LRP1 and SCARF1.
  LRP1 binds GULP1.
  SCARF1 binds GULP1.
  CD47 binds SIRPA group (SIRPA, SIRPD, SIRPB1, 103603268 [SIRPA_B1_G]).
  SIRPA group activates PTPN6, PTPN11/103588094 [PTPN11] and PECAM1.
  PECAM1 activates PTPN6.
  PECAM1 binds PECAM1.
  ADAM17/ADAM10/ADAM9 inhibits MERTK.
  MEGF11/MEGF10 binds C1QA/C1QB/C1QC and GULP1.
  RAB5A/RAB5B/RAB5C binds TGFBRAP1 group (TGFBRAP1, VPS11, VPS16, VPS18, VPS33A).
  S-Adenosyl-L-methionine activates DNMT3A/103609826 [DNMT3].
  DNMT3A/103609826 [DNMT3] indirectly inhibits DUSP4 group (DUSP4, DUSP16, DUSP8, DUSP7, DUSP2, DUSP5).
  DUSP4 group inhibits MAPK1/MAPK3.
  NAD+ activates SIRT1.
  SIRT1 activates PBX1.
  PBX1 induces expression of IL10.
  SLC66A1 changes state to L-Arginine.
  VPS11 group (VPS11, VPS16, VPS18, VPS33A, VPS39, VPS41) binds RAB7A/RAB7B.
  LIPA activates NR1H3/NR1H2 and PPARD/PPARG.
  NR1H3/NR1H2 induces expression of 103588408 [ALOX15], ABCA1 and 103599185 [TGFB1]/103599191 [TGFB1].
  PLA2G15 activates PPARD/PPARG.
  PPARG binds RXRA.
  PPARG induces expression of MERTK, GAS6, MFGE8 and CD36.

[Genes]
  103600935: cytochrome b-c1 complex subunit Rieske, mitochondrial [K00411; EC 7.1.1.8]
  103588408: arachidonate 15-lipoxygenase [K00460; EC 1.13.11.33]
  ALOX5 (103597659): arachidonate 5-lipoxygenase [K00461; EC 1.13.11.34]
  LIPA (103606445): lysosomal acid lipase/cholesteryl ester hydrolase [K01052; EC 3.1.1.13]
  CASP1 (103595946): caspase-1 [K01370; EC 3.4.22.36]
  103588608: arginase-2, mitochondrial [K01476; EC 3.5.3.1]
  ARG1 (103596468): arginase-1 isoform X1 [K01476; EC 3.5.3.1]
  ODC1 (103600090): ornithine decarboxylase [K01581; EC 4.1.1.17]
  CASP3 (103589530): caspase-3 [K02187; EC 3.4.22.56]
  PANX1 (103590270): pannexin 1 [K03443]
  PROS1 (103587636): vitamin K-dependent protein S [K03908]
  C1QA (103590492): complement C1q subcomponent subunit A [K03986]
  C1QB (103590523): complement C1q subcomponent subunit B [K03987]
  C1QC (103590497): complement C1q subcomponent subunit C [K03988]
  CX3CR1 (103596007): CX3C chemokine receptor 1 [K04192]
  PTGER2 (103596816): prostaglandin E2 receptor EP2 subtype [K04259]
  PTGER4 (103585841): prostaglandin E2 receptor EP4 subtype [K04261]
  P2RY2 (103587137): P2Y purinoceptor 2 [K04269]
  P2RY6 (103587138): P2Y purinoceptor 6 [K04272]
  S1PR1 (103599457): sphingosine 1-phosphate receptor 1 [K04288]
  P2RY12 (103596144): P2Y purinoceptor 12 [K04298]
  MAP2K1 (103596129): dual specificity mitogen-activated protein kinase kinase 1 [K04368; EC 2.7.12.2]
  MAP2K2 (103600170): dual specificity mitogen-activated protein kinase kinase 2 isoform X1 [K04369; EC 2.7.12.2]
  MAPK1 (103592192): mitogen-activated protein kinase 1 [K04371; EC 2.7.11.24]
  MAPK3 (103600324): mitogen-activated protein kinase 3 [K04371; EC 2.7.11.24]
  RAC1 (103594082): ras-related C3 botulinum toxin substrate 1 [K04392]
  CASP7 (103589128): caspase-7 isoform X1 [K04397; EC 3.4.22.60]
  CRKL (103592708): crk-like protein [K04438]
  CRK (103608491): adapter molecule crk isoform X1 [K04438]
  MAPK12 (103587477): mitogen-activated protein kinase 12 isoform X1 [K04441; EC 2.7.11.24]
  MAPK11 (103587478): mitogen-activated protein kinase 11 isoform X1 [K04441; EC 2.7.11.24]
  MAPK13 (103607428): mitogen-activated protein kinase 13 isoform X1 [K04441; EC 2.7.11.24]
  MAPK14 (103607442): mitogen-activated protein kinase 14 isoform X1 [K04441; EC 2.7.11.24]
  MAPKAPK2 (103600441): MAP kinase-activated protein kinase 2 [K04443; EC 2.7.11.1]
  NFATC1 (103585050): nuclear factor of activated T-cells, cytoplasmic 1 [K04446]
  JAK2 (103594579): tyrosine-protein kinase JAK2 [K04447; EC 2.7.10.2]
  DUSP4 (103591666): dual specificity protein phosphatase 4 [K04459; EC 3.1.3.16, 3.1.3.48]
  DUSP16 (103592692): dual specificity protein phosphatase 16 [K04459; EC 3.1.3.16, 3.1.3.48]
  DUSP8 (103600537): dual specificity protein phosphatase 8 [K04459; EC 3.1.3.16, 3.1.3.48]
  DUSP7 (103600714): dual specificity protein phosphatase 7 [K04459; EC 3.1.3.16, 3.1.3.48]
  DUSP2 (103605028): dual specificity protein phosphatase 2 [K04459; EC 3.1.3.16, 3.1.3.48]
  DUSP5 (103610259): LOW QUALITY PROTEIN: dual specificity protein phosphatase 5 [K04459; EC 3.1.3.16, 3.1.3.48]
  PPARD (103590226): peroxisome proliferator-activated receptor delta isoform X1 [K04504]
  CAMK2D (103583890): calcium/calmodulin-dependent protein kinase type II subunit delta isoform X1 [K04515; EC 2.7.11.17]
  CAMK2A (103585039): calcium/calmodulin-dependent protein kinase type II subunit alpha [K04515; EC 2.7.11.17]
  CAMK2B (103592962): calcium/calmodulin-dependent protein kinase type II subunit beta isoform X1 [K04515; EC 2.7.11.17]
  CAMK2G (103595135): calcium/calmodulin-dependent protein kinase type II subunit gamma [K04515; EC 2.7.11.17]
  LRP1 (103596099): low-density lipoprotein receptor-related protein 1 (alpha-2-macroglobulin receptor) [K04550]
  ADGRB1 (103609604): brain-specific angiogenesis inhibitor 1 [K04596]
  103587741: sphingosine kinase 2-like [K04718; EC 2.7.1.91]
  103587745: sphingosine kinase 2 [K04718; EC 2.7.1.91]
  SPHK1 (103605508): sphingosine kinase 1 [K04718; EC 2.7.1.91]
  EPOR (103591359): erythropoietin receptor [K05079]
  AXL (103599188): tyrosine-protein kinase receptor UFO isoform X1 [K05115; EC 2.7.10.1]
  TYRO3 (103603061): tyrosine-protein kinase receptor TYRO3 isoform X1 [K05116; EC 2.7.10.1]
  MERTK (103608453): tyrosine-protein kinase Mer [K05117; EC 2.7.10.1]
  EPO (103596935): erythropoietin isoform X1 [K05437]
  IL10 (103600438): interleukin-10 [K05443]
  GAS6 (103608834): growth arrest-specific 6 [K05464]
  CX3CL1 (103592124): fractalkine [K05508]
  ABCA1 (103603356): ATP-binding cassette sub-family A member 1 [K05641]
  PTPN6 (103586398): tyrosine-protein phosphatase non-receptor type 6 [K05697; EC 3.1.3.48]
  PTK2 (103587023): focal adhesion kinase 1 isoform X1 [K05725; EC 2.7.10.2]
  ATP2A3 (103587272): LOW QUALITY PROTEIN: sarcoplasmic/endoplasmic reticulum calcium ATPase 3 [K05853; EC 7.2.2.10]
  ATP2A2 (103588685): LOW QUALITY PROTEIN: sarcoplasmic/endoplasmic reticulum calcium ATPase 2 [K05853; EC 7.2.2.10]
  ATP2A1 (103595592): sarcoplasmic/endoplasmic reticulum calcium ATPase 1 [K05853; EC 7.2.2.10]
  CREB1 (103586701): cyclic AMP-responsive element-binding protein 1 isoform X1 [K05870]
  ADAM17 (103610686): disintegrin and metalloproteinase domain-containing protein 17 [K06059; EC 3.4.24.86]
  PLA2G15 (103586024): group XV phospholipase A2 [K06129; EC 3.1.1.5]
  CD36 (103588317): platelet glycoprotein 4 [K06259]
  CD47 (103604322): leukocyte surface antigen CD47 [K06266]
  CD24 (103593769): CD24 antigen [K06469]
  103603483: CD24 antigen [K06469]
  PECAM1 (103593816): platelet/endothelial cell adhesion molecule [K06471]
  ITGAV (103604851): integrin alpha-V [K06487]
  103606818: integrin alpha-V-like [K06487]
  ITGB3 (103603628): integrin beta-3 [K06493]
  BSG (103610541): basigin [K06535]
  SIRPA (103593248): signal-regulatory protein alpha/beta1/gamma [K06551]
  103603268: signal-regulatory protein alpha/beta1/gamma [K06551]
  SIRPD (103603269): signal-regulatory protein alpha/beta1/gamma [K06551]
  SIRPB1 (103603270): signal-regulatory protein alpha/beta1/gamma [K06551]
  ITGB5 (103594431): integrin beta-5 [K06588]
  ADAM10 (103608716): disintegrin and metalloproteinase domain-containing protein 10 [K06704; EC 3.4.24.81]
  ADAM9 (103586522): disintegrin and metalloproteinase domain-containing protein 9 [K06834; EC 3.4.24.-]
  103588094: tyrosine-protein phosphatase non-receptor type 11-like [K07293; EC 3.1.3.48]
  PTPN11 (103593281): tyrosine-protein phosphatase non-receptor type 11 [K07293; EC 3.1.3.48]
  SLC2A1 (103590819): solute carrier family 2, facilitated glucose transporter member 1 [K07299]
  RAB14 (103591007): ras-related protein Rab-14 [K07881]
  RAB5A (103599706): ras-related protein Rab-5A [K07887]
  RAB5B (103593992): ras-related protein Rab-5B [K07888]
  RAB5C (103595346): ras-related protein Rab-5C [K07889]
  RAB7A (103584169): ras-related protein Rab-7a [K07897; EC 3.6.5.2]
  RAB7B (103596753): Ras-related protein Rab-7B [K07898]
  RAB17 (103601587): Ras-related protein Rab-17 [K07909]
  CALR (103585635): calreticulin [K08057]
  103596637: calreticulin-like [K08057]
  SLC16A1 (103593783): monocarboxylate transporter 1 [K08179]
  103604944: monocarboxylate transporter 1 [K08179]
  HIF1A (103585213): hypoxia-inducible factor 1-alpha [K08268]
  GPR132 (103591767): probable G-protein coupled receptor 132 [K08426]
  RXRA (103591675): retinoic acid receptor RXR-alpha [K08524]
  PPARG (103590613): peroxisome proliferator-activated receptor gamma [K08530]
  NR1H2 (103593082): liver X receptor beta [K08535]
  NR1H3 (103592095): oxysterols receptor LXR-alpha [K08536]
  CPT1A (103606571): carnitine O-palmitoyltransferase 1, liver isoform [K08765; EC 2.3.1.21]
  ARNT (103600278): aryl hydrocarbon receptor nuclear translocator isoform X1 [K09097]
  PBX1 (103610237): pre-B-cell leukemia transcription factor 1 isoform X1 [K09355]
  103583352: cholesterol 25-hydroxylase [K10223; EC 1.14.99.38]
  103606444: cholesterol 25-hydroxylase [K10223; EC 1.14.99.38]
  SIRT1 (103585976): NAD-dependent protein deacetylase sirtuin-1 [K11411; EC 2.3.1.286]
  PTGS2 (103592767): prostaglandin G/H synthase 2 [K11987; EC 1.14.99.1]
  SGK1 (103596668): serine/threonine-protein kinase Sgk1 isoform X1 [K13302; EC 2.7.11.1]
  103599185: transforming growth factor beta-1 [K13375]
  103599191: transforming growth factor beta-1 [K13375]
  ATP8A1 (103585942): probable phospholipid-transporting ATPase IA [K14802; EC 7.6.2.1]
  103589795: probable phospholipid-transporting ATPase IB [K14802; EC 7.6.2.1]
  PLA2G6 (103585813): 85/88 kDa calcium-independent phospholipase A2 isoform X1 [K16343; EC 3.1.1.4]
  THBS1 (103585203): thrombospondin-1 [K16857]
  MFGE8 (103585690): lactadherin [K17253]
  NFATC2 (103598251): nuclear factor of activated T-cells, cytoplasmic 2 isoform X1 [K17332]
  NFATC3 (103586032): nuclear factor of activated T-cells, cytoplasmic 3 [K17333]
  NFATC4 (103590142): nuclear factor of activated T-cells, cytoplasmic 4 isoform X1 [K17334]
  DNMT3A (103601316): DNA (cytosine-5)-methyltransferase 3A [K17398; EC 2.1.1.37]
  103609826: DNA (cytosine-5)-methyltransferase 3A [K17398; EC 2.1.1.37]
  STAB2 (103588577): stabilin-2 [K19013]
  STAB1 (103590351): stabilin-1 [K19020]
  ANO5 (103606173): anoctamin-5 [K19480]
  103601656: anoctamin-3 [K19498]
  ANO4 (103602209): anoctamin-4 [K19499]
  ANO6 (103590385): anoctamin-6 [K19500]
  ANO7 (103595065): anoctamin-7 [K19501]
  ANO9 (103606190): anoctamin-9 [K19503]
  CPT1B (103591311): carnitine O-palmitoyltransferase 1, muscle isoform isoform X1 [K19523; EC 2.3.1.21]
  CPT1C (103592593): carnitine O-palmitoyltransferase 1, brain isoform isoform X1 [K19524; EC 2.3.1.21]
  103583660: advanced glycosylation end product-specific receptor isoform X1 [K19722]
  AGER (103603632): LOW QUALITY PROTEIN: advanced glycosylation end product-specific receptor [K19722]
  TGFBRAP1 (103597494): vacuolar protein sorting-associated protein 3 [K20177]
  VPS11 (103594658): vacuolar protein sorting-associated protein 11 [K20179]
  VPS16 (103588833): vacuolar protein sorting-associated protein 16 [K20180]
  VPS18 (103588542): vacuolar protein sorting-associated protein 18 [K20181]
  VPS33A (103594268): vacuolar protein sorting-associated protein 33A [K20182]
  VPS39 (103602958): Vam6/Vps39-like protein vacuolar protein sorting-associated protein 39 [K20183]
  VPS41 (103605743): vacuolar protein sorting-associated protein 41 [K20184]
  HAVCR1 (103591879): hepatitis A virus cellular receptor 1 [K20413]
  HAVCR2 (103591880): hepatitis A virus cellular receptor 2 [K20414]
  GULP1 (103599784): PTB domain-containing engulfment adapter protein 1 [K23285]
  SLC66A1 (103604987): solute carrier family 66 (lysosomal lysine-arginine transporter), member 1 [K23678]
  MEGF11 (103601526): multiple epidermal growth factor-like domains protein 10/11 [K24068]
  MEGF10 (103610317): multiple epidermal growth factor-like domains protein 10/11 [K24068]
  SCARF1 (103584904): scavenger receptor class F member 1 [K24318]
  XKR6 (103589942): XK-related protein 4/6/7 [K26811]
  XKR7 (103594177): XK-related protein 4/6/7 [K26811]
  103601715: XK-related protein 4/6/7 [K26811]
  XKR8 (103592735): XK-related protein 8 [K26813]
  103609412: XK-related protein 9 [K26814]
  ATP11B (103590100): probable phospholipid-transporting ATPase IF [K26934; EC 7.6.2.1]
  ATP11C (103600146): probable phospholipid-transporting ATPase IG [K26934; EC 7.6.2.1]
  CDC50B (103585208): cell cycle control protein 50 [K26935]
  103588628: cell cycle control protein 50 [K26935]
  CDC50A (103591772): cell cycle control protein 50 [K26935]
  TIMD4 (103591885): T-cell immunoglobulin and mucin domain-containing protein 4 [K26936]

This pathway is Efferocytosis - Galeopterus variegatus (Sunda flying lemur).
KEGG pathway gvr04148
Class: Cellular Processes > Transport and catabolism
